A KEGG organism pathway
Organism: Micropterus salmoides (largemouth bass) (Eukaryotes > Animals > Fishes > other Teleostei)
Genes are placed on KEGG's reference pathway by orthology. The organism may not use every step.

Reaction sequence 1
1. Acyl-CoA + Acetyl-CoA => 3-Oxoacyl-CoA. Acyl-CoA + Acetyl-CoA <=> CoA + 3-Oxoacyl-CoA (R00391, EC 2.3.1.16). Catalysed by acetyl-CoA acyltransferase 2: acaa2 (119891199); acetyl-CoA acyltransferase: hadhb (119908988).
2. 3-Oxoacyl-CoA <=> (3S)-3-Hydroxyacyl-CoA. (3S)-3-Hydroxyacyl-CoA + NAD+ <=> 3-Oxoacyl-CoA + NADH + H+ (R01778, EC 1.1.1.211, 1.1.1.35). Catalysed by 3-hydroxyacyl-CoA dehydrogenase: hadh (119898918), 119899029; enoyl-CoA hydratase / long-chain 3-hydroxyacyl-CoA dehydrogenase: hadhab (119910484).
3. (3S)-3-Hydroxyacyl-CoA <=> trans-2,3-Dehydroacyl-CoA. (3S)-3-Hydroxyacyl-CoA <=> trans-2,3-Dehydroacyl-CoA + H2O (R02685, EC 4.2.1.17). Catalysed by enoyl-CoA hydratase: echs1 (119917483); enoyl-CoA hydratase / long-chain 3-hydroxyacyl-CoA dehydrogenase: hadhab.
4. trans-2,3-Dehydroacyl-CoA => Acyl-CoA. Acyl-CoA + NADP+ <=> trans-2,3-Dehydroacyl-CoA + NADPH + H+ (R07162, EC 1.3.1.38). Catalysed by mitochondrial enoyl-[acyl-carrier protein] reductase / trans-2-enoyl-CoA reductase: mecr (119897302).
5. From the substrate of step 1: Butanoyl-CoA + Acetyl-CoA => 3-Oxohexanoyl-CoA. Acetyl-CoA + Butanoyl-CoA <=> CoA + 3-Oxohexanoyl-CoA (R01177, EC 2.3.1.16). Catalysed by acetyl-CoA acyltransferase 2: acaa2; acetyl-CoA acyltransferase: hadhb.
6. 3-Oxohexanoyl-CoA <=> (S)-Hydroxyhexanoyl-CoA. (S)-Hydroxyhexanoyl-CoA + NAD+ <=> 3-Oxohexanoyl-CoA + NADH + H+ (R04748, EC 1.1.1.211, 1.1.1.35). Catalysed by 3-hydroxyacyl-CoA dehydrogenase: hadh, 119899029; enoyl-CoA hydratase / long-chain 3-hydroxyacyl-CoA dehydrogenase: hadhab.
7. (S)-Hydroxyhexanoyl-CoA <=> trans-Hex-2-enoyl-CoA. (S)-Hydroxyhexanoyl-CoA <=> trans-Hex-2-enoyl-CoA + H2O (R04749, EC 4.2.1.17). Catalysed by enoyl-CoA hydratase: echs1; enoyl-CoA hydratase / long-chain 3-hydroxyacyl-CoA dehydrogenase: hadhab.
8. trans-Hex-2-enoyl-CoA => Hexanoyl-CoA. trans-Hex-2-enoyl-CoA + NADPH + H+ <=> Hexanoyl-CoA + NADP+ (R06985, EC 1.3.1.38). Catalysed by mitochondrial enoyl-[acyl-carrier protein] reductase / trans-2-enoyl-CoA reductase: mecr.
9. Hexanoyl-CoA + Acetyl-CoA => 3-Oxooctanoyl-CoA. Hexanoyl-CoA + Acetyl-CoA <=> CoA + 3-Oxooctanoyl-CoA (R04747, EC 2.3.1.16). Catalysed by acetyl-CoA acyltransferase 2: acaa2; acetyl-CoA acyltransferase: hadhb.
10. 3-Oxooctanoyl-CoA <=> (S)-3-Hydroxyoctanoyl-CoA. (S)-3-Hydroxyoctanoyl-CoA + NAD+ <=> 3-Oxooctanoyl-CoA + NADH + H+ (R04745, EC 1.1.1.211, 1.1.1.35). Catalysed by 3-hydroxyacyl-CoA dehydrogenase: hadh, 119899029; enoyl-CoA hydratase / long-chain 3-hydroxyacyl-CoA dehydrogenase: hadhab.
11. (S)-3-Hydroxyoctanoyl-CoA <=> trans-Oct-2-enoyl-CoA. (S)-3-Hydroxyoctanoyl-CoA <=> trans-Oct-2-enoyl-CoA + H2O (R04746, EC 4.2.1.17). Catalysed by enoyl-CoA hydratase: echs1; enoyl-CoA hydratase / long-chain 3-hydroxyacyl-CoA dehydrogenase: hadhab.
12. trans-Oct-2-enoyl-CoA => Octanoyl-CoA. Octanoyl-CoA + NADP+ <=> trans-Oct-2-enoyl-CoA + NADPH + H+ (R03776, EC 1.3.1.38). Catalysed by mitochondrial enoyl-[acyl-carrier protein] reductase / trans-2-enoyl-CoA reductase: mecr.
13. Octanoyl-CoA + Acetyl-CoA => 3-Oxodecanoyl-CoA. Octanoyl-CoA + Acetyl-CoA <=> CoA + 3-Oxodecanoyl-CoA (R03778, EC 2.3.1.16). Catalysed by acetyl-CoA acyltransferase 2: acaa2; acetyl-CoA acyltransferase: hadhb.
14. 3-Oxodecanoyl-CoA <=> (S)-Hydroxydecanoyl-CoA. (S)-Hydroxydecanoyl-CoA + NAD+ <=> 3-Oxodecanoyl-CoA + NADH + H+ (R04743, EC 1.1.1.211, 1.1.1.35). Catalysed by 3-hydroxyacyl-CoA dehydrogenase: hadh, 119899029; enoyl-CoA hydratase / long-chain 3-hydroxyacyl-CoA dehydrogenase: hadhab.
15. (S)-Hydroxydecanoyl-CoA <=> trans-Dec-2-enoyl-CoA. (S)-Hydroxydecanoyl-CoA <=> trans-Dec-2-enoyl-CoA + H2O (R04744, EC 4.2.1.17). Catalysed by enoyl-CoA hydratase: echs1; enoyl-CoA hydratase / long-chain 3-hydroxyacyl-CoA dehydrogenase: hadhab.
16. trans-Dec-2-enoyl-CoA => Decanoyl-CoA. Decanoyl-CoA + NADP+ <=> trans-Dec-2-enoyl-CoA + NADPH + H+ (R04753, EC 1.3.1.38). Catalysed by mitochondrial enoyl-[acyl-carrier protein] reductase / trans-2-enoyl-CoA reductase: mecr.
17. Decanoyl-CoA + Acetyl-CoA => 3-Oxododecanoyl-CoA. Decanoyl-CoA + Acetyl-CoA <=> CoA + 3-Oxododecanoyl-CoA (R04742, EC 2.3.1.16). Catalysed by acetyl-CoA acyltransferase 2: acaa2; acetyl-CoA acyltransferase: hadhb.
18. 3-Oxododecanoyl-CoA <=> (S)-3-Hydroxydodecanoyl-CoA. (S)-3-Hydroxydodecanoyl-CoA + NAD+ <=> 3-Oxododecanoyl-CoA + NADH + H+ (R04741, EC 1.1.1.211, 1.1.1.35). Catalysed by 3-hydroxyacyl-CoA dehydrogenase: hadh, 119899029; enoyl-CoA hydratase / long-chain 3-hydroxyacyl-CoA dehydrogenase: hadhab.
19. (S)-3-Hydroxydodecanoyl-CoA <=> 2-trans-Dodecenoyl-CoA. (S)-3-Hydroxydodecanoyl-CoA <=> 2-trans-Dodecenoyl-CoA + H2O (R04170, EC 4.2.1.17). Catalysed by enoyl-CoA hydratase: echs1; enoyl-CoA hydratase / long-chain 3-hydroxyacyl-CoA dehydrogenase: hadhab.
20. 2-trans-Dodecenoyl-CoA => Lauroyl-CoA. Lauroyl-CoA + NADP+ <=> 2-trans-Dodecenoyl-CoA + NADPH + H+ (R03856, EC 1.3.1.38). Catalysed by mitochondrial enoyl-[acyl-carrier protein] reductase / trans-2-enoyl-CoA reductase: mecr.
21. Lauroyl-CoA + Acetyl-CoA => 3-Oxotetradecanoyl-CoA. Lauroyl-CoA + Acetyl-CoA <=> CoA + 3-Oxotetradecanoyl-CoA (R03858, EC 2.3.1.16). Catalysed by acetyl-CoA acyltransferase 2: acaa2; acetyl-CoA acyltransferase: hadhb.
22. 3-Oxotetradecanoyl-CoA <=> (S)-3-Hydroxytetradecanoyl-CoA. (S)-3-Hydroxytetradecanoyl-CoA + NAD+ <=> 3-Oxotetradecanoyl-CoA + NADH (R04739, EC 1.1.1.211, 1.1.1.35). Catalysed by 3-hydroxyacyl-CoA dehydrogenase: hadh, 119899029; enoyl-CoA hydratase / long-chain 3-hydroxyacyl-CoA dehydrogenase: hadhab.
23. (S)-3-Hydroxytetradecanoyl-CoA <=> trans-Tetradec-2-enoyl-CoA. (S)-3-Hydroxytetradecanoyl-CoA <=> trans-Tetradec-2-enoyl-CoA + H2O (R04740, EC 4.2.1.17). Catalysed by enoyl-CoA hydratase: echs1; enoyl-CoA hydratase / long-chain 3-hydroxyacyl-CoA dehydrogenase: hadhab.
24. trans-Tetradec-2-enoyl-CoA => Tetradecanoyl-CoA. Tetradecanoyl-CoA + NADP+ <=> trans-Tetradec-2-enoyl-CoA + NADPH + H+ (R03989, EC 1.3.1.38). Catalysed by mitochondrial enoyl-[acyl-carrier protein] reductase / trans-2-enoyl-CoA reductase: mecr.
25. Tetradecanoyl-CoA + Acetyl-CoA => 3-Oxopalmitoyl-CoA. Tetradecanoyl-CoA + Acetyl-CoA <=> CoA + 3-Oxopalmitoyl-CoA (R03991, EC 2.3.1.16). Catalysed by acetyl-CoA acyltransferase 2: acaa2; acetyl-CoA acyltransferase: hadhb.
26. 3-Oxopalmitoyl-CoA <=> (S)-3-Hydroxyhexadecanoyl-CoA. (S)-3-Hydroxyhexadecanoyl-CoA + NAD+ <=> 3-Oxopalmitoyl-CoA + NADH + H+ (R04737, EC 1.1.1.211, 1.1.1.35). Catalysed by 3-hydroxyacyl-CoA dehydrogenase: hadh, 119899029; enoyl-CoA hydratase / long-chain 3-hydroxyacyl-CoA dehydrogenase: hadhab.
27. (S)-3-Hydroxyhexadecanoyl-CoA <=> trans-Hexadec-2-enoyl-CoA. (S)-3-Hydroxyhexadecanoyl-CoA <=> trans-Hexadec-2-enoyl-CoA + H2O (R04738, EC 4.2.1.17). Catalysed by enoyl-CoA hydratase: echs1; enoyl-CoA hydratase / long-chain 3-hydroxyacyl-CoA dehydrogenase: hadhab.
28. trans-Hexadec-2-enoyl-CoA => Palmitoyl-CoA. Palmitoyl-CoA + NADP+ <=> trans-Hexadec-2-enoyl-CoA + NADPH + H+ (R01278, EC 1.3.1.38). Catalysed by mitochondrial enoyl-[acyl-carrier protein] reductase / trans-2-enoyl-CoA reductase: mecr.

Further reactions
Palmitoyl-CoA => Hexadecanoic acid. Palmitoyl-CoA + H2O <=> CoA + Hexadecanoic acid (R01274, EC 3.1.2.2, 3.1.2.22). Catalysed by acyl-coenzyme A thioesterase 1/2/4: 119886039, 119894374, 119894375, 119894376, 119901725, 119901727, 119901728, 119901729, 119901730, 119909097, 119918175, 119918541; palmitoyl-protein thioesterase: 119897155, ppt2b (119906853), ppt1 (119907847); acyl-coenzyme A thioesterase 7: acot7 (119906222).
Malonyl-CoA + Very-long-chain acyl-CoA => Very-long-chain 3-oxoacyl-CoA. Very-long-chain acyl-CoA + Malonyl-CoA <=> Very-long-chain 3-oxoacyl-CoA + CO2 + CoA (R10825, EC 2.3.1.199). Catalysed by elongation of very long chain fatty acids protein 6: elovl6 (119888557), elovl6l (119911390), 119915861; elongation of very long chain fatty acids protein 5: elovl5 (119917324); elongation of very long chain fatty acids protein 1: elovl1b (119900822), elovl1a (119902107); elongation of very long chain fatty acids protein 4: elovl4a (119897927), 119900839, elovl8a (119902999), 119909533, 119918674; elongation of very long chain fatty acids protein 7: elovl7a (119892291).
Very-long-chain 3-oxoacyl-CoA => Very-long-chain (3R)-3-hydroxyacyl-CoA. Very-long-chain (3R)-3-hydroxyacyl-CoA + NADP+ <=> Very-long-chain 3-oxoacyl-CoA + NADPH + H+ (R10826, EC 1.1.1.330). Catalysed by 17beta-estradiol 17-dehydrogenase / very-long-chain 3-oxoacyl-CoA reductase: hsd17b12b (119890035), hsd17b12a (119894170), hsd20b2 (119895729).
Very-long-chain (3R)-3-hydroxyacyl-CoA => Very-long-chain trans-2,3-dehydroacyl-CoA. Very-long-chain (3R)-3-hydroxyacyl-CoA <=> Very-long-chain trans-2,3-dehydroacyl-CoA + H2O (R10827, EC 4.2.1.134). Catalysed by very-long-chain (3R)-3-hydroxyacyl-CoA dehydratase: 119884173, 119890603, hacd3 (119893183), hacd2 (119904438), hacd1 (119911125), hacd4 (119912063).
Very-long-chain trans-2,3-dehydroacyl-CoA => Long-chain acyl-CoA. Very-long-chain acyl-CoA + NADP+ <=> Very-long-chain trans-2,3-dehydroacyl-CoA + NADPH + H+ (R10828, EC 1.3.1.93). Catalysed by very-long-chain enoyl-CoA reductase: tecra (119896514), tecrb (119899464), 119907318.
Long-chain acyl-CoA => Long-chain fatty acid. Long-chain acyl-CoA + H2O <=> Long-chain fatty acid + CoA (R09450, EC 3.1.2.2). Catalysed by acyl-coenzyme A thioesterase 1/2/4: 119886039, 119894374, 119894375, 119894376, 119901725, 119901727, 119901728, 119901729, 119901730, 119909097, 119918175, 119918541; acyl-coenzyme A thioesterase THEM4: them4 (119897620); acyl-coenzyme A thioesterase 7: acot7; acyl-coenzyme A thioesterase MBLAC2: mblac2 (119892273).

This pathway is Fatty acid elongation - Micropterus salmoides (largemouth bass).
KEGG pathway msam00062
Class: Metabolism > Lipid metabolism

Modules complete in this genome
Fatty acid elongation in endoplasmic reticulum (M00415)
Fatty acid elongation in mitochondria (M00085)
